EMBL GEMs Planobispora rosea ATCC 53733: Fatty Acid Metabolism
Organism: Planobispora rosea ATCC 53733
4 reactions and 2 genes.
The model file names no subsystems; reactions are grouped by the subsystem or pathway that their identifiers have in BiGG, VMH, KEGG or MetaCyc, so a group may be only a fragment of its pathway.

1. Stearoyl CoA desaturase  n C180CoA   n C181CoA, EC 1.14.19.1
   H+ + Nicotinamide adenine dinucleotide phosphate - reduced + O2 + Stearoyl-CoA (n-C18:0CoA) -> 2 H2O + Nicotinamide adenine dinucleotide phosphate + Octadecenoyl-CoA (n-C18:1CoA)  (cytosol)
   Genes: WP_068921819.1

2. Fatty acid synthase  n C140, EC 2.3.1.85
   Dodecanoate (n-C12:0) + 3 H+ + Malonyl-CoA + 2 Nicotinamide adenine dinucleotide phosphate - reduced -> CO2 + Coenzyme A + H2O + 2 Nicotinamide adenine dinucleotide phosphate + Tetradecanoate (n-C14:0)  (cytosol)
   Genes: WP_068925398.1

3. FAS200
   3 H+ + Malonyl-CoA + 2 Nicotinamide adenine dinucleotide phosphate - reduced + Octadecanoate (n-C18:0) -> CO2 + Coenzyme A + H2O + 2 Nicotinamide adenine dinucleotide phosphate + Arachidic acid  (cytosol)

4. PLCD
   H2O + Phosphatidyl 1D myo inositol -> 1,2-Diacyl-sn-glycerol (dihexadecanoyl, n-C16:0) + H+ + 1D-myo-Inositol 1-phosphate  (cytosol)

Genes: WP_068921819.1, WP_068925398.1